Glutathione biosynthesis in Linnemannia elongata AG-77

Class: Sulfur metabolism. Proteins placed by automatic annotation (unreviewed entries).

Sub-pathway: glutathione from L-cysteine and L-glutamate
Step 1 of 2: glutamate--cysteine ligase (EC 6.3.2.2). Genes: K457DRAFT_107492 (A0A197K6D5)
  L-cysteine + L-glutamate + ATP = gamma-L-glutamyl-L-cysteine + ADP + phosphate + H(+) [RHEA:13285]
Step 2 of 2: glutathione synthase (EC 6.3.2.3). Genes: K457DRAFT_125046 (A0A197JYE5)
  gamma-L-glutamyl-L-cysteine + glycine + ATP = glutathione + ADP + phosphate + H(+) [RHEA:13557]

Not placed at a step:
Other members. Genes: K457DRAFT_132944 (A0A197KBH7), K457DRAFT_132432 (A0A197KDF4)
